L-cysteine biosynthesis in Vibrio superstes NBRC 103154

Class: Amino-acid biosynthesis. Proteins placed by automatic annotation (unreviewed entries).

Sub-pathway: L-cysteine from L-serine
Step 1 of 2: serine O-acetyltransferase (EC 2.3.1.30). Genes: cysE (VSU01S_29660, A0A511QTQ3)
  L-serine + acetyl-CoA = O-acetyl-L-serine + CoA [RHEA:24560]
Step 2 of 2: cysteine synthase (EC 2.5.1.47). Genes: VSU01S_08650 (A0A511QMS2)
  O-acetyl-L-serine + hydrogen sulfide = L-cysteine + acetate [RHEA:14829]
